Galactose metabolism in Neomoorella humiferrea

Class: Carbohydrate metabolism. Proteins placed by automatic annotation (unreviewed entries).

Member: UDP-glucose 4-epimerase (EC 5.1.3.2). Genes: galE_2 (MOHU_17900, A0A2T0ANZ6)
  UDP-alpha-D-glucose = UDP-alpha-D-galactose [RHEA:22168]
Other members. Genes: galT (MOHU_12170, A0A2T0AST8)
